# A0A8I6G9C1
Organism: Rattus norvegicus (translated from human by orthology)
Identifier: A0A8I6G9C1

Regulation collected from pathway and interaction resources:
- Binding partners, no direction known: Pcbp1 [HPRD, SPIKE; PMID 16713569]